Organism: Equus caballus

Receptors in cell-cell communication lists:
IL18R1: listed by ConnectomeDB2025; inferred from the human pair; PMID 25729923
SIGIRR: listed by ConnectomeDB2025; inferred from the human pair; PMID 25729923

Ligand: IL37